Organism: Antrihabitans stalactiti. Proteins placed by automatic annotation (unreviewed entries).

Sub-pathway: L-glutamate from L-proline
Step 1 of 2: proline dehydrogenase (EC 1.5.5.2). Genes: FGL95_21830 (A0A848KHB3)
  L-proline + a quinone = (S)-1-pyrroline-5-carboxylate + a quinol + H(+) [RHEA:23784]
Step 2 of 2: L-glutamate gamma-semialdehyde dehydrogenase (EC 1.2.1.88). Genes: pruA (FGL95_21825, A0A848KIQ9)
  L-glutamate 5-semialdehyde + NAD(+) + H2O = L-glutamate + NADH + 2 H(+) [RHEA:30235]

Pathway: L-proline degradation into L-glutamate (amino-acid degradation) in Antrihabitans stalactiti.
